TCA cycle in Micromonospora nigra DSM 43818
Subsystem of EMBL GEMs Micromonospora nigra DSM 43818, a genome-scale metabolic model of Micromonospora nigra DSM 43818. It holds 4 reactions and 4 genes.
The model file names no subsystems; reactions are grouped by the subsystem or pathway that their identifiers have in BiGG, VMH, KEGG or MetaCyc, so a group may be only a fragment of its pathway.

- 2-Oxoglutarate + CoA + H+ + Oxidized ferredoxin → CO2 + Succinyl-CoA + Reduced ferredoxin in the cytosol. 2-oxoglutarate synthase (rev) (EC 1.2.7.3), no gene assigned.
- ATP + Bicarbonate + Pyruvate → ADP + H+ + Oxaloacetate + Phosphate in the cytosol. Pyruvate carboxylase (EC 6.4.1.1), encoded by WP_091078745.1 or WP_091085630.1 or (WP_091078745.1 and WP_091088488.1).
- NAD+ + Dihydrolipoamide → H+ + NADH + Lipoamide in the cytosol. Pyruvate dehydrogenase (dihydrolipoamide dehydrogenase) reversible (EC 1.8.1.4), encoded by WP_091077021.1.
- 2-Oxoglutarate + H+ + Lipoamide ⇌ CO2 + S Succinyldihydrolipoamide in the cytosol. Oxoglutarate dehydrogenase (lipoamide) (EC 1.2.4.2), no gene assigned.